UMP biosynthesis via de novo pathway in Maledivibacter halophilus

Class: Pyrimidine metabolism. Proteins placed by automatic annotation (unreviewed entries).

Sub-pathway: (S)-dihydroorotate from bicarbonate
Step 1 of 3: carbamoyl-phosphate synthase (glutamine-hydrolyzing) (EC 6.3.5.5); glutaminase (EC 3.5.1.2). Genes: carA (SAMN02194393_04429, A0A1T5MCJ7)
  hydrogencarbonate + L-glutamine + 2 ATP + H2O = carbamoyl phosphate + L-glutamate + 2 ADP + phosphate + 2 H(+) [RHEA:18633]
  L-glutamine + H2O = L-glutamate + NH4(+) [RHEA:15889]
Step 1 of 3: carbamoyl-phosphate synthase (glutamine-hydrolyzing) (EC 6.3.5.5); carbamoyl-phosphate synthase (ammonia) (EC 6.3.4.16). Genes: carB (SAMN02194393_04430, A0A1T5MCV9)
  hydrogencarbonate + L-glutamine + 2 ATP + H2O = carbamoyl phosphate + L-glutamate + 2 ADP + phosphate + 2 H(+) [RHEA:18633]
  hydrogencarbonate + NH4(+) + 2 ATP = carbamoyl phosphate + 2 ADP + phosphate + 2 H(+) [RHEA:18029]
Step 2 of 3: aspartate carbamoyltransferase (EC 2.1.3.2). Genes: pyrB (SAMN02194393_04449, A0A1T5MD67)
  carbamoyl phosphate + L-aspartate = N-carbamoyl-L-aspartate + phosphate + H(+) [RHEA:20013]
Step 3 of 3: dihydroorotase (EC 3.5.2.3). Genes: pyrC (SAMN02194393_04453, A0A1T5MC52)
  (S)-dihydroorotate + H2O = N-carbamoyl-L-aspartate + H(+) [RHEA:24296]

Sub-pathway: orotate from (S)-dihydroorotate (NAD(+) route)
Step 1 of 1: dihydroorotate dehydrogenase (NAD(+)) (EC 1.3.1.14). Genes: pyrD (SAMN02194393_04456, A0A1T5MCX3)
  (S)-dihydroorotate + NAD(+) = orotate + NADH + H(+) [RHEA:13513]
  (S)-dihydroorotate + A = orotate + AH2 [RHEA:18073]

Sub-pathway: UMP from orotate
Step 1 of 2: orotate phosphoribosyltransferase (EC 2.4.2.10). Genes: pyrE (SAMN02194393_04431, A0A1T5MBZ5)
  orotidine 5'-phosphate + diphosphate = orotate + 5-phospho-alpha-D-ribose 1-diphosphate [RHEA:10380]
Step 2 of 2: orotidine-5'-phosphate decarboxylase (EC 4.1.1.23). Genes: pyrF (SAMN02194393_04454, A0A1T5MCW4)
  orotidine 5'-phosphate + H(+) = UMP + CO2 [RHEA:11596]

Not placed at a step:
Other members. Genes: pyrK (SAMN02194393_04455, A0A1T5MCA4)
